RNA processing > messenger ribonucleoparticle (mRNP) export > TREX/THO mRNP trafficking complex > THO subcomplex
Prasinoderma coloniale, MapMan bin assignment (PLAZA 5.0)

Identifier: 16.10.1.1
Parent bin: RNA processing > messenger ribonucleoparticle (mRNP) export > TREX/THO mRNP trafficking complex
Child terms with annotated genes: RNA processing > messenger ribonucleoparticle (mRNP) export > TREX/THO mRNP trafficking complex > THO subcomplex > component THOC1/HPR1 (1); RNA processing > messenger ribonucleoparticle (mRNP) export > TREX/THO mRNP trafficking complex > THO subcomplex > component THOC2/Tho2 (1); RNA processing > messenger ribonucleoparticle (mRNP) export > TREX/THO mRNP trafficking complex > THO subcomplex > component THOC3/Tex1 (1); RNA processing > messenger ribonucleoparticle (mRNP) export > TREX/THO mRNP trafficking complex > THO subcomplex > component THOC6 (1); RNA processing > messenger ribonucleoparticle (mRNP) export > TREX/THO mRNP trafficking complex > THO subcomplex > component THOC7 (1)

RNA processing > messenger ribonucleoparticle (mRNP) export > TREX/THO mRNP trafficking complex > THO subcomplex > component THOC1/HPR1 (1):
- PRCOL_00001172

RNA processing > messenger ribonucleoparticle (mRNP) export > TREX/THO mRNP trafficking complex > THO subcomplex > component THOC2/Tho2 (1):
- PRCOL_00006124

RNA processing > messenger ribonucleoparticle (mRNP) export > TREX/THO mRNP trafficking complex > THO subcomplex > component THOC3/Tex1 (1):
- PRCOL_00000749

RNA processing > messenger ribonucleoparticle (mRNP) export > TREX/THO mRNP trafficking complex > THO subcomplex > component THOC6 (1):
- PRCOL_00004704

RNA processing > messenger ribonucleoparticle (mRNP) export > TREX/THO mRNP trafficking complex > THO subcomplex > component THOC7 (1):
PRCOL_00001653
